Organism: Serratia oryzae. Proteins placed by automatic annotation (unreviewed entries).

Sub-pathway: 5-phospho-alpha-D-ribose 1-diphosphate from D-ribose 5-phosphate (route I)
Step 1 of 1: ribose-phosphate diphosphokinase (EC 2.7.6.1). Genes: prs (BMI79_03035, A0A1S8CRM5)
  D-ribose 5-phosphate + ATP = 5-phospho-alpha-D-ribose 1-diphosphate + AMP + H(+) [RHEA:15609]

Not placed at a step:
Member: phosphopentomutase (EC 5.4.2.7). Genes: deoB (BMI79_12935, A0A1S8CJ93)
  alpha-D-ribose 1-phosphate = D-ribose 5-phosphate [RHEA:18793]
  2-deoxy-alpha-D-ribose 1-phosphate = 2-deoxy-D-ribose 5-phosphate [RHEA:27658]

Pathway: 5-phospho-alpha-D-ribose 1-diphosphate biosynthesis (metabolic intermediate biosynthesis) in Serratia oryzae.
